# Lipoic Acid Metabolism (SMP0382088)

Organism: Paenibacillus lactis 154
Category: Metabolite Pathway / Metabolic
Propagated by homology from SMP0000793

## Summary
Lipoic acid metabolism starts with caprylic acid being introduced into the cytoplasm, however, no transporter has been identified yet. i) Once caprylic acid is in the cytoplasm, it can react with a holo-acp through an ATP-driven 2-acylglycerophosphoethanolamine acyltransferase/acyl-ACP synthetase resulting in pyrophosphate, AMP, and octanoyl-[acp]. The latter compound can also be obtained from palmitate biosynthesis. ii) Octanoyl-acp then interacts with a lipoyl-carrier protein L-lysine through an octanoyltransferase resulting in a hydrogen ion, a holo-acyl-acp, and an N6-(octanoyl)lysine. iii) N6-(octanoyl)lysine reacts with an S-adenosylmethionine, a sulfurated[sulfur carrier], and a reduced ferredoxin through a lipoate-protein ligase A, resulting in a 5-deoxyadenosine, an L-methionine, an unsulfurated [sulfur carrier], oxidized ferredoxin, and protein N6-(octanoyl)lysine. Caprylic acid can also interact with ATP and a lipoyl-carrier protein-L-lysine through a lipoate-protein ligase A resulting in an AMP, pyrophosphate, hydrogen ion, and protein N6-(octanoyl)lysine. The latter compound reacts with an S-adenosylmethionine, a sulfurated[sulfur carrier] and a reduced ferredoxin through a lipoate-protein ligase A, resulting in a 5-deoxyadenosine, an L-methionine, an unsulfurated [sulfur carrier], oxidized ferredoxin, and a protein N6-(octanoyl)lysine. R-Lipoic acid can be absorbed from the environment, as seen in studies by Morris TW. In this pathway, the lipoyl-protein ligase LplA utilizes pre-existing lipoate that has been imported from outside the cell, and thus catalyzes a salvage pathway. Lipoic acid interacts with ATP and hydrogen ion through a lipoyl-protein ligase A, resulting in a pyrophosphate and a lipoyl-AMP (lipoyl-adenylate). This compound then interacts with a lipoyl-carrier protein-L-lysine through a lipoate-protein ligase A resulting in an AMP, a hydrogen ion, and a protein N6-(lipoyl) lysine. It has been suggested that the conversion of octanoylated-domains into lipoylated ones described in this pathway may be a type of a repair pathway, activated only if the other lipoate biosynthetic pathways are malfunctioning.

## Proteins
Octanoyltransferase

## Genes in the diagram
PaelaDRAFT_0022

## Compounds and other labels in the diagram
(R)-lipoic acid; 5'-Deoxyadenosine; a [lipoyl-carrier protein]-L-lysine; a holo-[acyl-carrier protein]; an unsulfurated [sulfur carrier]; a sulfurated [sulfur carrier]; Caprylic acid; Hydrogen Ion; L-Methionine; lipoate; Lipoyl-AMP; Magnesium; Octanoyl-[acyl-carrier protein]; Oxidized ferredoxin; Protein N6-(lipoyl)lysine; Protein N6-(octanoyl)lysine; Reduced ferredoxin; S-Adenosylmethionine